# Abcd3
Organism: Mus musculus (translated from human by orthology)
Evidence: text mining, prediction, high-throughput screens or automatic expansion of pathway diagrams; not curated as such by hand
Identifier: P55096
Protein name: ATP-binding cassette sub-family D member 3

Text-mined or predicted regulation:
- E2f4 (Transcription factor E2F4) regulates transcription of Abcd3 [HTRIdb, PAZAR, DoRothEA confidence D; PMID 17531812]
- Nr0b1 (Nuclear receptor subfamily 0 group B member 1) induces transcription of Abcd3 [ExTRI; PMID 10504404]
- Transcription factors without a cited paper, each regulates transcription of Abcd3: Cebpa, Ctcf, Egr1, Esr1, Ets1, Fos, Foxa1, Foxp1, Gata2, Gata3, Spi1, Stat1, Tal1, Tfap2c [PAZAR, DoRothEA confidence D]; Hnf4a [ENCODE-proximal, PAZAR, DoRothEA confidence D]